L-arabinose degradation via L-ribulose in Sediminibacillus albus

Class: Carbohydrate degradation. Proteins placed by automatic annotation (unreviewed entries).

Sub-pathway: D-xylulose 5-phosphate from L-arabinose (bacterial route)
Step 1 of 3: L-arabinose isomerase (EC 5.3.1.4). Genes: araA (SAMN05216243_2265, A0A1G8ZWR4)
  beta-L-arabinopyranose = L-ribulose [RHEA:14821]
Step 2 of 3: ribulokinase (EC 2.7.1.16). Genes: araB (SAMN05216243_2266, A0A1G8ZXV3)
  D-ribulose + ATP = D-ribulose 5-phosphate + ADP + H(+) [RHEA:17601]
  L-ribulose + ATP = L-ribulose 5-phosphate + ADP + H(+) [RHEA:22072]
Step 2 of 3: ribulokinase (EC 2.7.1.16). Genes: araB (SAMN05216243_1576, A0A1G8YFA2)
  L-ribulose + ATP = L-ribulose 5-phosphate + ADP + H(+) [RHEA:22072]
  D-ribulose + ATP = D-ribulose 5-phosphate + ADP + H(+) [RHEA:17601]
